A KEGG organism pathway
Organism: Dermabacter vaginalis (Prokaryotes > Bacteria > Actinomycetota > Dermabacter)
The steps and any description are KEGG's general ones. This genome's genes are matched to them by orthology.
Only part of this genome's gene assignments is listed here.

[Genes]
DAD186_12630: hypothetical protein [K00425; EC 7.1.1.7]
DAD186_12640: cytochrome d ubiquinol oxidase, subunit II [K00426; EC 7.1.1.7]
DAD186_08580: inorganic pyrophosphatase [K01507; EC 3.6.1.1]
DAD186_13490: ATP synthase F0, C subunit [K02110]
DAD186_13450: ATP synthase subunit alpha [K02111; EC 7.1.2.2, 7.2.2.1]
DAD186_13430: ATP synthase subunit beta [K02112; EC 7.1.2.2, 7.2.2.1]
DAD186_13420: hypothetical protein [K02114]
DAD186_13440: ATP synthase F1, gamma subunit [K02115]
DAD186_11320: protoheme IX farnesyltransferase [K02257; EC 2.5.1.141]
DAD186_11900: hypothetical protein [K02259; EC 1.17.99.9]
DAD186_12300: cytochrome c oxidase subunit I [K02274; EC 7.1.1.9]
DAD186_12310: cytochrome c oxidase subunit II [K02275; EC 7.1.1.9]
DAD186_12230: cytochrome-c oxidase [K02276; EC 7.1.1.9]
DAD186_02460: NADH:ubiquinone reductase (H+-translocating) [K03885; EC 1.6.5.9]
DAD186_09140: NADH:ubiquinone reductase (H+-translocating) [K03885; EC 1.6.5.9]
DAD186_12240: cytochrome c oxidase, cbb3-type, subunit III [K03889; EC 7.1.1.8]
DAD186_12250: hypothetical protein [K03890; EC 7.1.1.8]
DAD186_12260: hypothetical protein [K03891; EC 7.1.1.8]
DAD186_04890: polyphosphate kinase 2 [K22468; EC 2.7.4.34]
DAD186_12290: cytochrome-c oxidase [K27109; EC 7.1.1.9]

The pathway described above: Oxidative phosphorylation - Dermabacter vaginalis
KEGG pathway dva00190
Class: Metabolism > Energy metabolism

[Modules complete in this genome]
Cytochrome bc1 complex respiratory unit (M00151)
Cytochrome c oxidase, prokaryotes (M00155)
F-type ATPase, prokaryotes and chloroplasts (M00157)
